# Polyketide sugar unit biosynthesis - Enterobacter quasiroggenkampii
KEGG pathway equ00523
Organism: Enterobacter quasiroggenkampii (Prokaryotes > Bacteria > Enterobacteria > Enterobacter)
The steps and any description are KEGG's general ones. This genome's genes are matched to them by orthology.
Class: Metabolism > Metabolism of terpenoids and polyketides

dTDP-L-Rha biosynthesis, Glc-1P => dTDP-L-Rha (module M00793, complete in this genome):
Step 1: D-Glucose 1-phosphate => dTDP-glucose. dTTP + D-Glucose 1-phosphate <=> Diphosphate + dTDP-glucose (R02328, EC 2.7.7.24). Catalysed by glucose-1-phosphate thymidylyltransferase: rfbA (OM418_14285).
Step 2: dTDP-glucose => dTDP-4-oxo-6-deoxy-D-glucose. dTDP-glucose <=> dTDP-4-oxo-6-deoxy-D-glucose + H2O (R06513, EC 4.2.1.46). Catalysed by dTDP-glucose 4,6-dehydratase: rfbB (OM418_14290).
Step 3: dTDP-4-oxo-6-deoxy-D-glucose <=> dTDP-4-dehydro-beta-L-rhamnose (R06514, EC 5.1.3.13). Catalysed by dTDP-4-dehydrorhamnose 3,5-epimerase: rfbC (OM418_14275).
Step 4: dTDP-4-dehydro-beta-L-rhamnose => dTDP-L-rhamnose. dTDP-L-rhamnose + NADP+ <=> dTDP-4-dehydro-beta-L-rhamnose + NADPH + H+ (R02777, EC 1.1.1.133). Catalysed by dTDP-4-dehydrorhamnose reductase: rfbD (OM418_14280).

Modules complete in this genome:
- dTDP-L-Rha biosynthesis, Glc-1P => dTDP-L-Rha (M00793)
